# Valine, leucine and isoleucine degradation - Candidatus Nucleicultrix amoebiphila
KEGG pathway naf00280
Organism: Candidatus Nucleicultrix amoebiphila (Prokaryotes > Bacteria > Alphaproteobacteria > Nucleicultrix)
The steps and any description are KEGG's general ones. This genome's genes are matched to them by orthology.
Class: Metabolism > Amino acid metabolism

[Reactions]
  Enzyme N6-(dihydrolipoyl)lysine => Enzyme N6-(lipoyl)lysine. Enzyme N6-(dihydrolipoyl)lysine + NAD+ <=> Enzyme N6-(lipoyl)lysine + NADH + H+ (R07618, EC 1.8.1.4). Catalysed by dihydrolipoyl dehydrogenase: GQ61_00470, GQ61_08875.
  2-Methylacetoacetyl-CoA => Propanoyl-CoA + Acetyl-CoA. Propanoyl-CoA + Acetyl-CoA <=> CoA + 2-Methylacetoacetyl-CoA (R00927, EC 2.3.1.16). Catalysed by acetyl-CoA acyltransferase: GQ61_01395.
  Acetyl-CoA <=> Acetoacetyl-CoA. 2 Acetyl-CoA <=> CoA + Acetoacetyl-CoA (R00238, EC 2.3.1.16, 2.3.1.9). Catalysed by acetyl-CoA C-acetyltransferase: GQ61_05420; acetyl-CoA acyltransferase: GQ61_01395.
  (S)-Methylmalonate semialdehyde => Methylmalonate. (S)-Methylmalonate semialdehyde + NAD+ + H2O <=> Methylmalonate + NADH + H+ (R03869, EC 1.2.1.3). Catalysed by aldehyde dehydrogenase (NAD+): GQ61_00290.
  Acetoacetate => Acetoacetyl-CoA. ATP + Acetoacetate + CoA <=> AMP + Diphosphate + Acetoacetyl-CoA (R01357, EC 6.2.1.16). Catalysed by acetoacetyl-CoA synthetase: GQ61_00315.
